Pathway: Sphingolipid metabolism - Alistipes sp. dk3624
KEGG pathway ald00600
Organism: Alistipes sp. dk3624 (Prokaryotes > Bacteria > Bacteroidota > Alistipes)
Projected from a reference pathway through KEGG orthologs, so not all of it need apply to this organism.
Class: Metabolism > Lipid metabolism

[Reactions]
Digalactosylceramide => Galactosylceramide. Digalactosylceramide + H2O <=> Galactosylceramide + D-Galactose (R04019, EC 3.2.1.22). Catalysed by alpha-galactosidase: GFH31_10330, GFH31_07755, GFH31_05310, GFH31_05315.
Lactosylceramide => Glucosylceramide. Lactosylceramide + H2O <=> Glucosylceramide + D-Galactose (R03355, EC 3.2.1.23). Catalysed by beta-galactosidase: GFH31_06065, GFH31_07480, GFH31_11205, GFH31_07115.
Gangliotriaosylceramide-II3 sulfate => Lactosylceramide sulfate. Gangliotriaosylceramide-II3 sulfate + H2O <=> Lactosylceramide sulfate + N-Acetyl-D-galactosamine (R12963, EC 3.2.1.52). Catalysed by hexosaminidase: GFH31_08735, GFH31_11070, GFH31_12440, GFH31_04035.
Globoside => alpha-D-Galactosyl-(1->4)-beta-D-galactosyl-(1->4)-beta-D-glucosyl-(1<->1)-ceramide. alpha-D-Galactosyl-(1->4)-beta-D-galactosyl-(1->4)-beta-D-glucosyl-(1<->1)-ceramide + N-Acetyl-D-galactosamine <=> Globoside + H2O (R04184, EC 3.2.1.52). Catalysed by hexosaminidase: GFH31_08735, GFH31_11070, GFH31_12440, GFH31_04035.
alpha-D-Galactosyl-(1->4)-beta-D-galactosyl-(1->4)-beta-D-glucosyl-(1<->1)-ceramide => Lactosylceramide. alpha-D-Galactosyl-(1->4)-beta-D-galactosyl-(1->4)-beta-D-glucosyl-(1<->1)-ceramide + H2O <=> D-Galactose + Lactosylceramide (R03618, EC 3.2.1.22). Catalysed by alpha-galactosidase: GFH31_10330, GFH31_07755, GFH31_05310, GFH31_05315.
N-Acetyl-D-galactosaminyl-(N-acetylneuraminyl)-D-galactosyl-D-glucosylceramide => GM3. N-Acetyl-D-galactosaminyl-(N-acetylneuraminyl)-D-galactosyl-D-glucosylceramide + H2O <=> GM3 + N-Acetyl-D-galactosamine (R04586, EC 3.2.1.52). Catalysed by hexosaminidase: GFH31_08735, GFH31_11070, GFH31_12440, GFH31_04035.
GA2 => Lactosylceramide. GA2 + H2O <=> Lactosylceramide + N-Acetyl-D-galactosamine (R03492, EC 3.2.1.52). Catalysed by hexosaminidase: GFH31_08735, GFH31_11070, GFH31_12440, GFH31_04035.
